Pathway: Amino sugar and nucleotide sugar metabolism - Cebidichthys violaceus (monkeyface prickleback)
KEGG pathway cve00520
Organism: Cebidichthys violaceus (monkeyface prickleback) (Eukaryotes > Animals > Fishes > other Teleostei)
The steps and any description are KEGG's general ones. This genome's genes are matched to them by orthology.
Class: Metabolism > Glycan biosynthesis and metabolism

UDP-GlcNAc biosynthesis, eukaryotes, Fru-6P => UDP-GlcNAc (module M00892, complete in this genome)
1. D-Fructose 6-phosphate => D-Glucosamine 6-phosphate. L-Glutamine + D-Fructose 6-phosphate <=> L-Glutamate + D-Glucosamine 6-phosphate (R00768, EC 2.6.1.16). Catalysed by glutamine---fructose-6-phosphate transaminase (isomerizing): 137866762, gfpt2 (137875427).
2. D-Glucosamine 6-phosphate => N-Acetyl-D-glucosamine 6-phosphate. Acetyl-CoA + D-Glucosamine 6-phosphate <=> CoA + N-Acetyl-D-glucosamine 6-phosphate (R02058, EC 2.3.1.4). Catalysed by glucosamine-phosphate N-acetyltransferase: gnpnat1 (137887615).
3. N-Acetyl-D-glucosamine 6-phosphate <=> N-Acetyl-alpha-D-glucosamine 1-phosphate (R08193, EC 5.4.2.3). Catalysed by phosphoacetylglucosamine mutase: pgm3 (137871180).
4. N-Acetyl-alpha-D-glucosamine 1-phosphate => UDP-N-acetyl-alpha-D-glucosamine. UTP + N-Acetyl-alpha-D-glucosamine 1-phosphate <=> Diphosphate + UDP-N-acetyl-alpha-D-glucosamine (R00416, EC 2.7.7.23). Catalysed by UDP-N-acetylglucosamine/UDP-N-acetylgalactosamine diphosphorylase: uap1 (137866508), uap1l1 (137868794).

UDP-Glc biosynthesis, Glc => UDP-Glc (module M00549, complete in this genome)
1. alpha-D-Glucose => alpha-D-Glucose 6-phosphate. ATP + alpha-D-Glucose <=> ADP + alpha-D-Glucose 6-phosphate (R01786, EC 2.7.1.1). Catalysed by hexokinase: gck (137876862), hk2 (137879798), 137885301, 137887345, hk1 (137887347).
2. alpha-D-Glucose 6-phosphate <=> D-Glucose 1-phosphate. D-Glucose 1-phosphate <=> alpha-D-Glucose 6-phosphate (R00959, EC 5.4.2.2). Catalysed by phosphoglucomutase: pgm1 (137870407), 137892723; phosphoglucomutase / phosphopentomutase: pgm2 (137868595).
3. D-Glucose 1-phosphate <=> UDP-glucose. UTP + D-Glucose 1-phosphate <=> Diphosphate + UDP-glucose (R00289, EC 2.7.7.9). Catalysed by UTP--glucose-1-phosphate uridylyltransferase: ugp2b (137872224), 137885496.

GDP-Man biosynthesis, Man => GDP-Man (module M01015, complete in this genome)
1. D-Mannose => D-Mannose 6-phosphate. ATP + D-Mannose <=> ADP + D-Mannose 6-phosphate (R01326, EC 2.7.1.1). Catalysed by hexokinase: gck, hk2, 137885301, 137887345, hk1.
2. D-Mannose 6-phosphate <=> D-Mannose 1-phosphate (R01818, EC 5.4.2.8). Catalysed by phosphomannomutase: 137878287, pmm2 (137884684).
3. D-Mannose 1-phosphate <=> GDP-mannose. GTP + D-Mannose 1-phosphate <=> Diphosphate + GDP-mannose (R00885, EC 2.7.7.13). Catalysed by mannose-1-phosphate guanylyltransferase: gmppb (137880724), gmppaa (137892595).

GDP-L-Fuc biosynthesis, L-Fuc => GDP-L-Fuc (module M01001, complete in this genome)
1. L-Fucose => L-Fucose 1-phosphate. ATP + L-Fucose <=> ADP + L-Fucose 1-phosphate (R03161, EC 2.7.1.52). Catalysed by fucokinase: 137881136.
2. L-Fucose 1-phosphate <=> GDP-L-fucose. GTP + L-Fucose 1-phosphate <=> Diphosphate + GDP-L-fucose (R01951, EC 2.7.7.30). Catalysed by fucose-1-phosphate guanylyltransferase: fpgt (137884179).

UDP-Xyl/L-Ara biosynthesis, UDP-Glc => UDP-Xyl => UDP-L-Ala (module M00997, partly present)
1. UDP-glucose => UDP-glucuronate. UDP-glucose + H2O + 2 NAD+ <=> UDP-glucuronate + 2 NADH + 2 H+ (R00286, EC 1.1.1.22). Catalysed by UDPglucose 6-dehydrogenase: ugdh (137868586).
2. UDP-glucuronate => UDP-D-xylose. UDP-glucuronate <=> UDP-D-xylose + CO2 (R01384, EC 4.1.1.35). Catalysed by UDP-glucuronate decarboxylase: uxs1 (137868294).
3. UDP-D-xylose <=> UDP-L-arabinose. Reaction R01473. No gene is listed for this step.

Further reactions
* N-Acetyl-alpha-D-galactosamine 1-phosphate <=> UDP-N-acetyl-D-galactosamine. UTP + N-Acetyl-alpha-D-galactosamine 1-phosphate <=> Diphosphate + UDP-N-acetyl-D-galactosamine (R10183, EC 2.7.7.83). Catalysed by UDP-N-acetylglucosamine/UDP-N-acetylgalactosamine diphosphorylase: uap1, uap1l1.
* N-Acetyl-D-glucosamine => N-Acetyl-D-glucosamine 6-phosphate. ATP + N-Acetyl-D-glucosamine <=> ADP + N-Acetyl-D-glucosamine 6-phosphate (R01201, EC 2.7.1.59). Catalysed by N-acetylglucosamine kinase: nagk (137874914).
* D-Fructose 6-phosphate <=> D-Mannose 6-phosphate. D-Mannose 6-phosphate <=> D-Fructose 6-phosphate (R00772, EC 5.3.1.8). Catalysed by mannose-6-phosphate isomerase: mpi (137886303).
* alpha-D-Galactose 1-phosphate <=> UDP-alpha-D-galactose. UDP-glucose + alpha-D-Galactose 1-phosphate <=> D-Glucose 1-phosphate + UDP-alpha-D-galactose (R00955, EC 2.7.7.12). Catalysed by UDPglucose--hexose-1-phosphate uridylyltransferase: galt (137868902).
* UDP-glucose <=> UDP-alpha-D-galactose (R00291, EC 5.1.3.2). Catalysed by UDP-glucose 4-epimerase: gale (137880318).
* D-Glucuronate => D-Glucuronate 1-phosphate. ATP + D-Glucuronate <=> ADP + D-Glucuronate 1-phosphate (R01476, EC 2.7.1.43). Catalysed by glucuronokinase: gkup (137868619).
* D-Glucosamine 6-phosphate => D-Fructose 6-phosphate. D-Glucosamine 6-phosphate + H2O <=> D-Fructose 6-phosphate + Ammonia (R00765, EC 3.5.99.6). Catalysed by glucosamine-6-phosphate deaminase: gnpda1 (137875386), 137877890.
* UDP-N-acetyl-alpha-D-glucosamine => Chitin. UDP-N-acetyl-alpha-D-glucosamine + Chitin <=> UDP + Chitin (R02335, EC 2.4.1.16). Catalysed by chitin synthase: chs1 (137887928), 137887978.
* Chitin => N-Acetyl-D-glucosamine. Chitin + H2O <=> N-Acetyl-D-glucosamine + Chitin (R01206, EC 3.2.1.14). Catalysed by chitinase: 137868411, 137868413, 137868415, 137868417, 137868427, 137868428, 137868429, 137873558, chia.1 (137874031), 137874032, 137874033, 137874101, 137879379, 137879380.
* N-Acetyl-D-glucosamine <=> N-Acetyl-D-mannosamine (R01207, EC 5.1.3.8). Catalysed by N-acylglucosamine 2-epimerase: renbp (137889547).
* N-Acetyl-D-mannosamine => N-Acetyl-D-mannosamine 6-phosphate. ATP + N-Acetyl-D-mannosamine <=> ADP + N-Acetyl-D-mannosamine 6-phosphate (R02705, EC 2.7.1.60). Catalysed by bifunctional UDP-N-acetylglucosamine 2-epimerase / N-acetylmannosamine kinase: gne (137884799).
* N-Acetyl-D-glucosamine 6-phosphate => D-Glucosamine 6-phosphate. N-Acetyl-D-glucosamine 6-phosphate + H2O <=> D-Glucosamine 6-phosphate + Acetate (R02059, EC 3.5.1.25). Catalysed by N-acetylglucosamine-6-phosphate deacetylase: amdhd2 (137884115).
* D-Glucosamine => D-Glucosamine 6-phosphate. ATP + D-Glucosamine <=> ADP + D-Glucosamine 6-phosphate (R01961, EC 2.7.1.1). Catalysed by hexokinase: gck, hk2, 137885301, 137887345, hk1.
* Chitin => Chitobiose. Chitin + H2O <=> Chitobiose + Chitin (R02334, EC 3.2.1.14). Catalysed by chitinase: 137868411, 137868413, 137868415, 137868417, 137868427, 137868428, 137868429, 137873558, chia.1, 137874032, 137874033, 137874101, 137879379, 137879380.
* Chitobiose => N-Acetyl-D-glucosamine. Chitobiose + H2O <=> 2 N-Acetyl-D-glucosamine (R00022, EC 3.2.1.52). Catalysed by hexosaminidase: hexb (137869294), hexa (137881620).
* alpha-D-Glucose 6-phosphate <=> beta-D-Fructose 6-phosphate (R02740, EC 5.3.1.9). Catalysed by glucose-6-phosphate isomerase: 137880949, gpib (137887699).
* alpha-D-Glucose 6-phosphate <=> D-Fructose 6-phosphate (R13199, EC 5.3.1.9). Catalysed by glucose-6-phosphate isomerase: 137880949, gpib.
* D-Fructose => D-Fructose 6-phosphate. ATP + D-Fructose <=> ADP + D-Fructose 6-phosphate (R00760, EC 2.7.1.1). Catalysed by hexokinase: gck, hk2, 137885301, 137887345, hk1.
* N-Acetyl-D-galactosamine => N-Acetyl-alpha-D-galactosamine 1-phosphate. N-Acetyl-D-galactosamine + ATP <=> N-Acetyl-alpha-D-galactosamine 1-phosphate + ADP (R08967, EC 2.7.1.157). Catalysed by N-acetylgalactosamine kinase: galk2 (137881225).

Modules complete in this genome
* UDP-Glc biosynthesis, Glc => UDP-Glc (M00549)
* UDP-GlcNAc biosynthesis, eukaryotes, Fru-6P => UDP-GlcNAc (M00892)
* UDP-GlcNAc biosynthesis, GlcNAc => UDP-GlcNAc (M01003)
* GDP-Man biosynthesis, Man => GDP-Man (M01015)
* GDP-L-Fuc biosynthesis, L-Fuc => GDP-L-Fuc (M01001)
* GDP-Man biosynthesis, Fru-6P => GDP-Man (M01000)
